Organism: Solanum tuberosum
Source: MapMan bin assignment (Mercator4 v7, UniTato)

Genes assigned to this bin (1):
- Soltu.DM.12G018030

MapMan bin: 1 > 1 > 1 > 5 > 1 > 1
Identifier: 1.1.1.5.1.1
Parent bin: Photosynthesis > photophosphorylation > photosystem II > photosynthetic acclimation > regulatory protein modification
